Steroid hormone biosynthesis in Parabacteroides sp. SN4 (metagenomic species pangenome msp_0264)
Subsystem of Gut microbiome atlas model msp_0264, a genome-scale metabolic model of Parabacteroides sp. SN4 (metagenomic species pangenome msp_0264). It holds 10 reactions.
The model file names no subsystems; reactions are grouped by the subsystem or pathway that their identifiers have in BiGG, VMH, KEGG or MetaCyc, so a group may be only a fragment of its pathway.

1. 5alpha-pregnane-3,20-dione:NADP+ 5-oxidoreductase (rxn01583), EC 1.3.1.30
   NADPH + H+ + Progesterone -> NADP + 5alpha-Pregnane-3,20-dione  (cytosol)

2. 3beta-Hydroxyandrost-5-en-17-one 3-sulfate sulfohydrolase (rxn02444), EC 3.1.6.2
   H2O + Dehydroepiandrosterone sulfate -> Sulfate + H+ + DHA  (cytosol)

3. Cholesterol-sulfate sulfohydrolase (rxn14180), EC 3.1.6.2
   Sulfate + Cholesterol <-> H2O + Cholesterol sulfate  (cytosol)

4. Pregnenolone-sulfate sulfohydrolase (rxn14238), EC 3.1.6.2
   Sulfate + Pregnenolone <-> H2O + Pregnenolone sulfate  (cytosol)

5. Estrone 3-sulfate sulfohydrolase (rxn02798), EC 3.1.6.1
   H2O + Estrone 3-sulfate -> Sulfate + H+ + Estrone  (cytosol)

6. Cortolone:NAD+ oxidoreductase (rxn03301), EC 1.1.1.53
   NADH + H+ + Urocortisone -> NAD + Cortolone  (cytosol)

7. Cortol:NAD+ oxidoreductase (rxn03304), EC 1.1.1.53
   NADH + H+ + Urocortisol -> NAD + Cortol  (cytosol)

8. 3alpha,20alpha,21-Trihydroxy-5beta-pregnane-11-one:NAD+ (rxn03313), EC 1.1.1.53
   NADH + H+ + 5beta-Pregnane-3alpha,21-diol-11,20-dione -> NAD + 3alpha,20alpha,21-Trihydroxy-5beta-pregnane-11-one  (cytosol)

9. Pregnanediol:NAD+ oxidoreductase (rxn03316), EC 1.1.1.53
   NADH + H+ + 3alpha-Hydroxy-5beta-pregnane-20-one -> NAD + Diol  (cytosol)

10. 5alpha-Dihydrodeoxycorticosterone:NADP+ 5-oxidoreductase (rxn14322), EC 1.3.1.30
   NADPH + H+ + DOC <-> NADP + Allopregnane-21-ol-3,20-dione  (cytosol)